A KEGG organism pathway
Organism: Enterobacter sp. FY-07 (Prokaryotes > Bacteria > Enterobacteria > Enterobacter)
Genes are placed on KEGG's reference pathway by orthology. The organism may not use every step.

Reaction sequence 1:
1. UDP-glucose => UDP-glucuronate. UDP-glucose + H2O + 2 NAD+ <=> UDP-glucuronate + 2 NADH + 2 H+ (R00286, EC 1.1.1.22). Catalysed by UDPglucose 6-dehydrogenase: AKI40_1766.
2. UDP-glucuronate <=> UDP-D-galacturonate (R01385, EC 5.1.3.6). Catalysed by UDP-glucuronate 4-epimerase: AKI40_1768.

Reaction sequence 2 (genes listed for only part of it):
1. Ascorbate => L-Ascorbate 6-phosphate. Protein N(pi)-phospho-L-histidine + Ascorbate <=> Protein histidine + L-Ascorbate 6-phosphate (R07671, EC 2.7.1.194). Catalysed by ascorbate PTS system EIIA or EIIAB component: AKI40_1557, AKI40_3137; ascorbate PTS system EIIB component: AKI40_1558, AKI40_3136; ascorbate PTS system EIIC component: ulaA (AKI40_1559), AKI40_3135.
2. L-Ascorbate 6-phosphate => 3-Dehydro-L-gulonate 6-phosphate. Reaction R07677. No gene is listed for this step.
3. 3-Dehydro-L-gulonate 6-phosphate => L-Xylulose 5-phosphate. 3-Dehydro-L-gulonate 6-phosphate + H+ <=> L-Xylulose 5-phosphate + CO2 (R07125, EC 4.1.1.85). Catalysed by 3-dehydro-L-gulonate-6-phosphate decarboxylase: sgbH (AKI40_2083).
4. L-Xylulose 5-phosphate => L-Ribulose 5-phosphate. L-Ribulose 5-phosphate <=> L-Xylulose 5-phosphate (R03244, EC 5.1.3.22). Catalysed by L-ribulose-5-phosphate 3-epimerase: AKI40_2084.
5. L-Ribulose 5-phosphate <=> D-Xylulose 5-phosphate (R05850, EC 5.1.3.4). Catalysed by L-ribulose-5-phosphate 4-epimerase: sgbE (AKI40_2085), araD (AKI40_4223).

Further reactions:
* L-Gulonate <=> L-Gulono-1,4-lactone. L-Gulono-1,4-lactone + H2O <=> L-Gulonate (R02933, EC 3.1.1.17). Catalysed by gluconolactonase: AKI40_0109.
* D-Glucuronolactone <=> D-Glucarate. D-Glucuronolactone + NAD+ + 2 H2O <=> D-Glucarate + NADH + H+ (R02957, EC 1.2.1.3). Catalysed by aldehyde dehydrogenase (NAD+): AKI40_3025.
* D-Glucarate <=> 5-Dehydro-4-deoxy-D-glucarate. D-Glucarate <=> 5-Dehydro-4-deoxy-D-glucarate + H2O (R02752, EC 4.2.1.40). Catalysed by glucarate dehydratase: AKI40_4057.
* 2,5-Dioxopentanoate <=> 2-Oxoglutarate. 2,5-Dioxopentanoate + NADP+ + H2O <=> 2-Oxoglutarate + NADPH + H+ (R00264, EC 1.2.1.3). Catalysed by aldehyde dehydrogenase (NAD+): AKI40_3025.
* 5-Dehydro-4-deoxy-D-glucarate <=> 2-Hydroxy-3-oxopropanoate + Pyruvate. 5-Dehydro-4-deoxy-D-glucarate <=> Pyruvate + 2-Hydroxy-3-oxopropanoate (R02754, EC 4.1.2.20). Catalysed by 2-dehydro-3-deoxyglucarate aldolase: AKI40_0633.
* 2-Hydroxy-3-oxopropanoate + Pyruvate <=> 2-Dehydro-3-deoxy-D-glucarate (R03277, EC 4.1.2.20). Catalysed by 2-dehydro-3-deoxyglucarate aldolase: AKI40_0633.
* D-Glucarate <=> 2-Dehydro-3-deoxy-D-glucarate. D-Glucarate <=> 2-Dehydro-3-deoxy-D-glucarate + H2O (R08056, EC 4.2.1.40). Catalysed by glucarate dehydratase: AKI40_4057.
* 3-Dehydro-L-gulonate <=> (4R,5S)-4,5,6-Trihydroxy-2,3-dioxohexanoate. 3-Dehydro-L-gulonate + NAD+ <=> (4R,5S)-4,5,6-Trihydroxy-2,3-dioxohexanoate + NADH + H+ (R02637, EC 1.1.1.130). Catalysed by 3-dehydro-L-gulonate 2-dehydrogenase: yiaK (AKI40_2078).
* 3-Dehydro-L-gulonate <=> (4R,5S)-4,5,6-Trihydroxy-2,3-dioxohexanoate. 3-Dehydro-L-gulonate + NADP+ <=> (4R,5S)-4,5,6-Trihydroxy-2,3-dioxohexanoate + NADPH + H+ (R02639, EC 1.1.1.130). Catalysed by 3-dehydro-L-gulonate 2-dehydrogenase: yiaK.
* D-Galactarate <=> 5-Dehydro-4-deoxy-D-glucarate. D-Galactarate <=> 5-Dehydro-4-deoxy-D-glucarate + H2O (R05608, EC 4.2.1.42). Catalysed by galactarate dehydratase: AKI40_0630; L-talarate/galactarate dehydratase: AKI40_3173.
* 3-Dehydro-L-gulonate => 3-Dehydro-L-gulonate 6-phosphate. 3-Dehydro-L-gulonate + ATP <=> 3-Dehydro-L-gulonate 6-phosphate + ADP (R07127, EC 2.7.1.53). Catalysed by L-xylulokinase: AKI40_2082.

Compounds on the reference map, across all species:
Pyruvate; 2-Oxoglutarate; UDP-glucose; Ascorbate; GDP-mannose; myo-Inositol; UDP-glucuronate; D-Glucuronate; D-Arabinose; D-Xylulose 5-phosphate; L-Arabinose; D-Galacturonate; 2,5-Dioxopentanoate; L-Arabinonate; D-Tagaturonate; UDP-D-galacturonate; 3-Dehydro-L-gulonate; D-Arabinono-1,4-lactone; 5-Dehydro-4-deoxy-D-glucarate; 2-Dehydro-3-deoxy-L-arabinonate; L-Gulonate; D-Glucarate; D-Arabinonate; D-Galactarate; L-Gulono-1,4-lactone; Monodehydroascorbate; L-Ribulose 5-phosphate; L-Arabinono-1,4-lactone; L-Galactono-1,4-lactone; 2-Hydroxy-3-oxopropanoate; Threonate; L-Galactose; GDP-L-galactose; D-Glucuronolactone; beta-D-Glucuronoside; 3-Dehydro-L-threonate; L-xylo-Hexulonolactone; L-Xylulose 5-phosphate; 2-Dehydro-3-deoxy-D-xylonate; 2-Dehydro-3-deoxy-D-glucarate; 1-Phospho-alpha-D-galacturonate; (4R,5S)-4,5,6-Trihydroxy-2,3-dioxohexanoate; D-Glucuronate 1-phosphate; L-Xylonate; L-Lyxonate; Dehydroascorbate; Dehydro-D-arabinono-1,4-lactone; 3-Dehydro-L-gulonate 6-phosphate; L-Gulose; L-Gulose 1-phosphate; GDP-L-gulose; beta-L-Galactose 1-phosphate; L-Galactonate; L-Ascorbate 6-phosphate; D-Galactaro-1,5-lactone; D-Galactaro-1,4-lactone; L-Galactono-1,5-lactone

The pathway described above: Ascorbate and aldarate metabolism - Enterobacter sp. FY-07
KEGG pathway enf00053
Class: Metabolism > Carbohydrate metabolism

Modules complete in this genome:
* UDP-GlcA/GalA biosynthesis, UDP-Glc => UDP-GlcA => UDP-GalA (M00999)

Related pathways:
* Citrate cycle (TCA cycle); Pentose and glucuronate interconversions; Fructose and mannose metabolism; Amino sugar and nucleotide sugar metabolism; Glyoxylate and dicarboxylate metabolism
